# Protein homeostasis > ubiquitin-proteasome system > ubiquitin-fold protein conjugation > Cullin-based ubiquitylation complexes > CUL3-BTB E3 ubiquitin ligase complexes > BTB/POZ substrate adaptor activities > substrate adaptor (NPY)

Organism: Pisum sativum
Source: MapMan bin assignment (PLAZA 5.0)

Genes assigned to this bin (2):
- Psat2g170560
- Psat6g215240

Identifier: 19.2.2.8.2.2.8
Parent bin: Protein homeostasis > ubiquitin-proteasome system > ubiquitin-fold protein conjugation > Cullin-based ubiquitylation complexes > CUL3-BTB E3 ubiquitin ligase complexes > BTB/POZ substrate adaptor activities
